Lipid IV(A) biosynthesis in Duganella flavida

Class: Glycolipid biosynthesis. Proteins placed by automatic annotation (unreviewed entries).

Sub-pathway: lipid IV(A) from (3R)-3-hydroxytetradecanoyl-[acyl-carrier-protein] and UDP-N-acetyl-alpha-D-glucosamine
Step 1 of 6: acyl-[acyl-carrier-protein]--UDP-N-acetylglucosamine O-acyltransferase (EC 2.3.1.129). Genes: lpxA (GTP46_07915, A0A6L8K8P8)
  a (3R)-hydroxyacyl-[ACP] + UDP-N-acetyl-alpha-D-glucosamine = a UDP-3-O-[(3R)-3-hydroxyacyl]-N-acetyl-alpha-D-glucosamine + holo-[ACP] [RHEA:67812]
Step 2 of 6: UDP-3-O-acyl-N-acetylglucosamine deacetylase (EC 3.5.1.108). Genes: lpxC (GTP46_03645, A0A6L8K2M1)
  a UDP-3-O-[(3R)-3-hydroxyacyl]-N-acetyl-alpha-D-glucosamine + H2O = a UDP-3-O-[(3R)-3-hydroxyacyl]-alpha-D-glucosamine + acetate [RHEA:67816]
Step 4 of 6: UDP-2,3-diacylglucosamine diphosphatase (EC 3.6.1.54). Genes: lpxH (GTP46_20300, A0A6L8KC37)
  UDP-2-N,3-O-bis[(3R)-3-hydroxytetradecanoyl]-alpha-D-glucosamine + H2O = 2-N,3-O-bis[(3R)-3-hydroxytetradecanoyl]-alpha-D-glucosaminyl 1-phosphate + UMP + 2 H(+) [RHEA:25213]
Step 6 of 6: tetraacyldisaccharide 4'-kinase (EC 2.7.1.130). Genes: lpxK (GTP46_27290, A0A6L8KFX8)
  a lipid A disaccharide + ATP = a lipid IVA + ADP + H(+) [RHEA:67840]
